Organism: Homo sapiens
Modification: phosphorylation
Evidence: text mining, prediction, high-throughput screens or automatic expansion of pathway diagrams; not curated as such by hand; the effect may be indirect

Proteins and sites reported downstream:
1. STAT3: Ser727 [Sparser; PMID 10336453]

Upstream protein: CSF3R
Protein name: Granulocyte colony-stimulating factor receptor